A KEGG organism pathway
Organism: Tenericutes bacterium MZ-XQ (Prokaryotes > Bacteria > Mycoplasmatota > unclassified Tenericutes)
Genes are placed on KEGG's reference pathway by orthology. The organism may not use every step.

[Genes]
  BK011_10110: molecular chaperone HtpG [K04079]
  BK011_09150: hypothetical protein [K13993]

The pathway described above: Protein processing in endoplasmic reticulum - Tenericutes bacterium MZ-XQ
KEGG pathway tbz04141
Class: Genetic Information Processing > Folding, sorting and degradation
